L-methionine biosynthesis via salvage pathway in Compostibacillus humi

Class: Amino-acid biosynthesis. Proteins placed by automatic annotation (unreviewed entries).

Sub-pathway: S-methyl-5-thio-alpha-D-ribose 1-phosphate from S-methyl-5'-thioadenosine (hydrolase route)
Step 1 of 2: adenosylhomocysteine nucleosidase (EC 3.2.2.9); methylthioadenosine nucleosidase (EC 3.2.2.16). Genes: mtnN (GCM10010978_01300, A0A8J3EI80)
  S-methyl-5'-thioadenosine + H2O = 5-(methylsulfanyl)-D-ribose + adenine [RHEA:13617]
  S-adenosyl-L-homocysteine + H2O = S-(5-deoxy-D-ribos-5-yl)-L-homocysteine + adenine [RHEA:17805]
  5'-deoxyadenosine + H2O = 5-deoxy-D-ribose + adenine [RHEA:29859]
